EMBL GEMs Corynebacterium halotolerans YIM 70093 DSM 44683: Murein Biosynthesis
Organism: Corynebacterium halotolerans YIM 70093 DSM 44683
5 reactions and 6 genes.
The model file names no subsystems; reactions are grouped by the subsystem or pathway that their identifiers have in BiGG, VMH, KEGG or MetaCyc, so a group may be only a fragment of its pathway.

reaction | equation | compartment | EC | gene rule | PMID
Murein D,D-carboxypeptidase (murein5p4p) (periplasm) | H2O + Two linked disacharide pentapeptide and tetrapeptide murein units (uncrosslinked, middle of chain) -> D-Alanine + Two linked disacharide tetrapeptide murein units (uncrosslinked, middle of chain) | periplasm | 3.4.16.4 | WP_015401868.1 | -
Murein D,D-carboxypeptidase (murein5p3p) (periplasm) | H2O + Two linked disacharide pentapeptide and tripeptide murein units (uncrosslinked, middle of chain) -> D-Alanine + Two linked disacharide tetrapeptide and tripeptide murein units (uncrosslinked, middle of chain) | periplasm | 3.4.16.4 | WP_015401868.1 | -
Murein polymerizing transglycosylase | 2 Undecaprenyl-diphospho-N-acetylmuramoyl-(N-acetylglucosamine)-L-ala-D-glu-meso-2,6-diaminopimeloyl-D-ala-D-ala [cytosol] -> 2 H+ [cytosol] + 2 Undecaprenyl diphosphate [cytosol] + Two linked disacharide pentapeptide murein units (uncrosslinked, middle of chain) [periplasm] | several | - | WP_015402107.1 or WP_027004201.1 or (WP_015402210.1 and WP_027004201.1) | -
Murein crosslinking transpeptidase 1A:(A2pm->D-ala) (periplasm) | Two linked disacharide pentapeptide murein units (uncrosslinked, middle of chain) -> D-Alanine + Two disacharide linked murein units, pentapeptide crosslinked tetrapeptide (A2pm->D-ala) (middle of chain) | periplasm | - | WP_015399463.1 or WP_027004201.1 or WP_081602177.1 | -
Murein crosslinking transpeptidase 1B:(A2pm->A2pm) (periplasm) | Two linked disacharide pentapeptide murein units (uncrosslinked, middle of chain) -> D-Alanyl-D-alanine + Two disacharide linked murein units, pentapeptide corsslinked tripeptide (A2pm->A2pm) (middle of chain) | periplasm | - | WP_015399463.1 or WP_027004201.1 or WP_081602177.1 | -

Genes: WP_015399463.1, WP_027004201.1, WP_081602177.1, WP_015401868.1, WP_015402107.1, WP_015402210.1